# RNA processing > organelle machinery > RNA modification > C-to-U RNA editing > PPR-type RNA editing factor activities > RNA editing factor (MEF13)

Organism: Oryza sativa Kitaake
Source: MapMan bin assignment (PLAZA 5.0)

Genes assigned to this bin (1):
- OsKitaake10g189000

Identifier: 16.11.3.3.4.11
Parent bin: RNA processing > organelle machinery > RNA modification > C-to-U RNA editing > PPR-type RNA editing factor activities
